L-valine biosynthesis in Caballeronia hypogeia

Class: Amino-acid biosynthesis. Proteins placed by automatic annotation (unreviewed entries).

Sub-pathway: L-valine from pyruvate
Step 1 of 4: acetolactate synthase (EC 2.2.1.6). Genes: AWB79_02958 (A0A158AYL9), AWB79_02959 (A0A158AZ63)
  2 pyruvate + H(+) = (2S)-2-acetolactate + CO2 [RHEA:25249]
Step 2 of 4: ketol-acid reductoisomerase (NADP(+)) (EC 1.1.1.86); ketol-acid reductoisomerase [NAD(P)(+)] (EC 1.1.1.383). Genes: ilvC (AWB79_02957, A0A158AZF8)
  (2R)-2,3-dihydroxy-3-methylbutanoate + NADP(+) = (2S)-2-acetolactate + NADPH + H(+) [RHEA:22068]
  (2R,3R)-2,3-dihydroxy-3-methylpentanoate + NADP(+) = (S)-2-ethyl-2-hydroxy-3-oxobutanoate + NADPH + H(+) [RHEA:13493]
Step 3 of 4: dihydroxy-acid dehydratase (EC 4.2.1.9). Genes: ilvD (AWB79_01676, A0A157ZZ39)
  (2R)-2,3-dihydroxy-3-methylbutanoate = 3-methyl-2-oxobutanoate + H2O [RHEA:24809]
  (2R,3R)-2,3-dihydroxy-3-methylpentanoate = (S)-3-methyl-2-oxopentanoate + H2O [RHEA:27694]
Step 3 of 4: dihydroxy-acid dehydratase (EC 4.2.1.9). Genes: ilvD (AWB79_06910, A0A158DH98)
  (2R,3R)-2,3-dihydroxy-3-methylpentanoate = (S)-3-methyl-2-oxopentanoate + H2O [RHEA:27694]
  (2R)-2,3-dihydroxy-3-methylbutanoate = 3-methyl-2-oxobutanoate + H2O [RHEA:24809]
Step 4 of 4: branched-chain-amino-acid transaminase (EC 2.6.1.42). Genes: ilvE (AWB79_00030, A0A157Z0H3)
  L-isoleucine + 2-oxoglutarate = (S)-3-methyl-2-oxopentanoate + L-glutamate [RHEA:24801]
  L-leucine + 2-oxoglutarate = 4-methyl-2-oxopentanoate + L-glutamate [RHEA:18321]
  L-valine + 2-oxoglutarate = 3-methyl-2-oxobutanoate + L-glutamate [RHEA:24813]
Step 4 of 4: branched-chain-amino-acid transaminase (EC 2.6.1.42). Genes: AWB79_04333 (A0A158BVV4)
  L-valine + 2-oxoglutarate = 3-methyl-2-oxobutanoate + L-glutamate [RHEA:24813]
  L-leucine + 2-oxoglutarate = 4-methyl-2-oxopentanoate + L-glutamate [RHEA:18321]
  L-isoleucine + 2-oxoglutarate = (S)-3-methyl-2-oxopentanoate + L-glutamate [RHEA:24801]
